Carbohydrate metabolism > starch metabolism
Fragaria vesca, MapMan bin assignment (PLAZA 5.0)

Identifier: 3.2
Parent bin: Carbohydrate metabolism
Child terms with annotated genes: Carbohydrate metabolism > starch metabolism > granule initiation (4); Carbohydrate metabolism > starch metabolism > biosynthesis (20); Carbohydrate metabolism > starch metabolism > degradation (26)

Carbohydrate metabolism > starch metabolism > granule initiation (4):
FvH4_6g31081, FvH4_2g28941, FvH4_6g16490, FvH4_4g32100

Carbohydrate metabolism > starch metabolism > biosynthesis (20):
- FvH4_6g18120
- FvH4_1g18810
- FvH4_4g14880
- FvH4_2g39500
- FvH4_7g28680
- FvH4_2g37381
- FvH4_6g48410
- FvH4_4g06440
- FvH4_3g23220
- FvH4_2g09250
- FvH4_7g02800
- FvH4_6g40220
- FvH4_5g10580
- FvH4_7g31450
- FvH4_7g17630
- FvH4_3g02040
- FvH4_2g23950
- FvH4_5g35680
- FvH4_3g06130
- FvH4_2g37410

Carbohydrate metabolism > starch metabolism > degradation (26):
FvH4_1g22230, FvH4_1g25970, FvH4_1g29260, FvH4_2g06030, FvH4_2g37530, FvH4_2g37840, FvH4_3g08650, FvH4_3g29220, FvH4_3g37910, FvH4_4g05230, FvH4_4g12510, FvH4_4g17180, FvH4_4g25800, FvH4_4g30370, FvH4_4g31910, FvH4_5g20800, FvH4_5g34193, FvH4_5g36440, FvH4_6g46930, FvH4_6g47260, FvH4_6g50790, FvH4_7g06850, FvH4_7g14220, FvH4_7g18370, FvH4_7g25650,
FvH4_7g34281
